Organism: Algibacter luteus. Proteins placed by automatic annotation (unreviewed entries).

Sub-pathway: glutaryl-CoA from L-lysine
Step 6 of 6: dihydrolipoyllysine-residue succinyltransferase (EC 2.3.1.61). Genes: SAMN05216261_1741 (A0A1M6DTP8)
  N(6)-[(R)-dihydrolipoyl]-L-lysyl-[protein] + succinyl-CoA = N(6)-[(R)-S(8)-succinyldihydrolipoyl]-L-lysyl-[protein] + CoA [RHEA:15213]

Pathway: L-lysine degradation via saccharopine pathway (amino-acid degradation) in Algibacter luteus.
